# Carbohydrate metabolism > sucrose metabolism > translocation > sucrose transporter

Organism: Citrus clementina
Source: MapMan bin assignment (PLAZA 5.0)

Genes assigned to this bin (1):
- LOC18043906 (sucrose transport protein SUC3)

Identifier: 3.1.3.1
Parent bin: Carbohydrate metabolism > sucrose metabolism > translocation
